Organism: Adlercreutzia equolifaciens subsp. celatus DSM 18785. Proteins placed by automatic annotation (unreviewed entries).

Sub-pathway: UDP-N-acetyl-alpha-D-glucosamine from N-acetyl-alpha-D-glucosamine 1-phosphate
Step 1 of 1: UDP-N-acetylglucosamine diphosphorylase (EC 2.7.7.23); glucosamine-1-phosphate N-acetyltransferase (EC 2.3.1.157). Genes: glmU (DMP10_07930, A0A3N0ARB2)
  N-acetyl-alpha-D-glucosamine 1-phosphate + UTP + H(+) = UDP-N-acetyl-alpha-D-glucosamine + diphosphate [RHEA:13509]
  alpha-D-glucosamine 1-phosphate + acetyl-CoA = N-acetyl-alpha-D-glucosamine 1-phosphate + CoA + H(+) [RHEA:13725]

Pathway: UDP-N-acetyl-alpha-D-glucosamine biosynthesis (nucleotide-sugar biosynthesis) in Adlercreutzia equolifaciens subsp. celatus DSM 18785.
